Organism: Prasinoderma coloniale
Source: MapMan bin assignment (PLAZA 5.0)

SWI/SNF complexes (5):
PRCOL_00004212, PRCOL_00005342, PRCOL_00001825, PRCOL_00005473, PRCOL_00002532

ISWI complexes (1):
PRCOL_00006572

INO80 complex (2):
PRCOL_00000031, PRCOL_00004031

SWR1 complex (6):
PRCOL_00001022, PRCOL_00000609, PRCOL_00002928, PRCOL_00006066, PRCOL_00004506, PRCOL_00005988

ETL1 complex (2):
PRCOL_00000445 PRCOL_00004139

CHD activities (1):
PRCOL_00000765

Other activities (7):
PRCOL_00000400, PRCOL_00001942, PRCOL_00003770, PRCOL_00004563, PRCOL_00006245, PRCOL_00006526, PRCOL_00006629

MapMan bin: Chromatin organisation > nucleosome remodeling
Identifier: 12.4
Parent bin: Chromatin organisation
Child terms with annotated genes: Chromatin organisation > nucleosome remodeling > SWI/SNF chromatin remodeling complexes (5); Chromatin organisation > nucleosome remodeling > ISWI chromatin remodeling complexes (1); Chromatin organisation > nucleosome remodeling > INO80 chromatin remodeling complex (2); Chromatin organisation > nucleosome remodeling > SWR1 chromatin remodeling complex (6); Chromatin organisation > nucleosome remodeling > ETL1 chromatin remodeling complex (2); Chromatin organisation > nucleosome remodeling > CHD chromatin remodeling activities (1); Chromatin organisation > nucleosome remodeling > other chromatin remodeling activities (7)
